# Sulfur relay system - Pseudomonas qingdaonensis
KEGG pathway pqi04122
Organism: Pseudomonas qingdaonensis (Prokaryotes > Bacteria > other Gammaproteobacteria > Pseudomonas)
Genes are placed on KEGG's reference pathway by orthology. The organism may not use every step.
Class: Genetic Information Processing > Folding, sorting and degradation

Ubiquitin and ubiquitin-like proteins (Ubls) are signalling messengers that control many cellular functions, such as cell proliferation, apoptosis, and DNA repair. It is suggested that Ub-protein modification evolved from prokaryotic sulfurtransfer systems. Molybdenum cofactor (Moco) and thiamin are sulfur-containing cofactors whose biosynthesis includes a key sulfur transfer step that uses unique sulfur carrier proteins, MoaD and ThiS. Ubiquitin, MoaD, and ThiS are all structurally related proteins whose C-termini are activated through adenylation by homologous E1-like enzymes. s2T biosynthesis may share similar chemistry with Moco and thiamin synthesis. In Saccharomyces cerevisiae, Urm1 and Uba4 function as part of a ubl protein conjugation system, though they have sequence homology to bacterial sulfur-transfer enzymes and the ability to function in sulfur transfer.

Interactions and regulation (reference wiring, genes placed by orthology):
* KH389_04655 [iscS]/KH389_10080 [iscS]/KH389_17095 [iscS] activates KH389_02365 [TST]/KH389_25510 [TST].
* KH389_04655 [iscS]/KH389_10080 [iscS]/KH389_17095 [iscS] activates tusA/KH389_07410 [tusA].
* tusA/KH389_07410 [tusA] activates tusD.
* tusD activates tusC and KH389_16385 [tusE].
* KH389_16385 [tusE] activates mnmA by binding.
* KH389_22220 [moaD] binds KH389_03965 [moeB].
* KH389_22220 [moaD] activates moaE.
* KH389_04655 [iscS]/KH389_10080 [iscS]/KH389_17095 [iscS] activates KH389_03965 [moeB].
* tusB activates tusC.
* KH389_04655 [iscS]/KH389_10080 [iscS]/KH389_17095 [iscS] activates thiI.

Genes:
* thiI (KH389_01685): tRNA 4-thiouridine(8) synthase ThiI [K03151; EC 2.8.1.4]
* KH389_02365: sulfurtransferase [K01011; EC 2.8.1.1, 2.8.1.2]
* KH389_03965: molybdopterin-synthase adenylyltransferase MoeB [K21029; EC 2.7.7.80]
* KH389_04655: IscS subfamily cysteine desulfurase [K04487; EC 2.8.1.7]
* KH389_07410: tRNA 2-thiouridine synthesizing protein A [K04085; EC 2.8.1.-]
* KH389_10080: aminotransferase class V-fold PLP-dependent enzyme [K04487; EC 2.8.1.7]
* tusD (KH389_16370): sulfurtransferase complex subunit TusD [K07235; EC 2.8.1.-]
* tusC (KH389_16375): sulfurtransferase complex subunit TusC [K07236]
* tusB (KH389_16380): sulfurtransferase complex subunit TusB [K07237]
* KH389_16385: tRNA 2-thiouridine synthesizing protein E [K11179; EC 2.8.1.-]
* mnmA (KH389_16475): tRNA 2-thiouridine(34) synthase MnmA [K00566; EC 2.8.1.13]
* KH389_17095: aminotransferase class V-fold PLP-dependent enzyme [K04487; EC 2.8.1.7]
* moaB (KH389_18635): molybdenum cofactor biosynthesis protein B [K03638; EC 2.7.7.75]
* tusA (KH389_18680): sulfurtransferase TusA [K04085; EC 2.8.1.-]
* KH389_19260: radical SAM protein [K03639; EC 4.1.99.22]
* moaE (KH389_22215): molybdopterin synthase catalytic subunit MoaE [K03635; EC 2.8.1.12]
* KH389_22220: sulfur-carrier protein [K03636]
* moaC (KH389_22225): cyclic pyranopterin monophosphate synthase MoaC [K03637; EC 4.6.1.17]
* thiS (KH389_25455): sulfur carrier protein ThiS [K03154]
* KH389_25510: sulfurtransferase [K01011; EC 2.8.1.1, 2.8.1.2]

Compounds on the reference map, across all species:
S-Adenosyl-L-methionine; L-Alanine; GTP; L-Cysteine; Thiamine; tRNA uridine; O-Acetyl-L-serine; Molybdopterin; tRNA containing 2-thiouridine; Molybdoenzyme molybdenum cofactor; Precursor Z

Related pathways:
* Cysteine and methionine metabolism; Thiamine metabolism; Folate biosynthesis
